Tetrahydrofolate interconversion in Laodelphax striatellus

Class: One-carbon metabolism. Proteins placed by automatic annotation (unreviewed entries).

Member: glycine hydroxymethyltransferase (EC 2.1.2.1). Genes: LSTR_LSTR013383 (A0A482WRB8), LSTR_LSTR002605 (A0A482XLN2)
  (6R)-5,10-methylene-5,6,7,8-tetrahydrofolate + glycine + H2O = (6S)-5,6,7,8-tetrahydrofolate + L-serine [RHEA:15481]
Member: methenyltetrahydrofolate cyclohydrolase (EC 3.5.4.9); formate--tetrahydrofolate ligase (EC 6.3.4.3). Genes: LSTR_LSTR010109 (A0A482X2P0)
  (6R)-5,10-methenyltetrahydrofolate + H2O = (6R)-10-formyltetrahydrofolate + H(+) [RHEA:23700]
  (6S)-5,6,7,8-tetrahydrofolate + formate + ATP = (6R)-10-formyltetrahydrofolate + ADP + phosphate [RHEA:20221]
Other members. Genes: A0A0A0N2S0, LSTR_LSTR008861 (A0A482WTB4)
